HDAC9
Organism: Homo sapiens
Evidence: text mining, prediction, high-throughput screens or automatic expansion of pathway diagrams; not curated as such by hand
Identifier: Q9UKV0
Protein name: Histone deacetylase 9

Text-mined or predicted regulation:
- NR4A1 (Nuclear receptor subfamily 4immunitygroup A member 1) induces transcription of HDAC9 [GEREDB, ReMap, DoRothEA confidence D; PMID 18509529]
- Transcription factors without a cited paper, each regulates transcription of HDAC9: AHR, ARNT, ATF2, BACH2, BATF, BMAL1, CEBPB, EOMES, FLI1, GTF2B, HIF1A, HOXB13, JUN, MAFB, MAFF, MAFK, MYCN, NFIC, NME2, ONECUT1, OTX2, PAX8, PBX3, PCGF2, PDX1, POU4F2, PPARG, RELA, RUNX2, SETDB1, SOX11, TCF12, TERF1, TERF2, XBP1, ZNF750 [ReMap, DoRothEA confidence D]; CEBPA, EGR1, TFAP2C, TP53 [PAZAR, DoRothEA confidence D]; CEBPG, FOXA2, FOXM1, FOXP1, NANOG, PAX6, RUNX1, RUNX3, SOX10, TEAD1, TEAD4, TWIST1 [HOCOMOCO, ReMap, DoRothEA confidence C]; CTCF, FOS, GATA2, GATA3, SOX2, SPI1, STAT1 [PAZAR, ReMap, DoRothEA confidence B]; EP300 [ENCODE-distal]; FOXA1 [ENCODE-proximal, HOCOMOCO, PAZAR, ReMap, DoRothEA confidence B]; FOXO1, MEIS1 [JASPAR, ReMap, DoRothEA confidence C]; MEF2A [ENCODE-proximal, HOCOMOCO, JASPAR, ReMap, DoRothEA confidence C]; MEF2B [HOCOMOCO, JASPAR, ReMap, DoRothEA confidence C]; MEF2C [ARACNe-GTEx, ENCODE-proximal, HOCOMOCO, JASPAR, ReMap, DoRothEA confidence B]; MITF [ARACNe-GTEx, PAZAR, DoRothEA confidence D]; NR3C1 [ARACNe-GTEx, ReMap, DoRothEA confidence C]; TAL1 [HOCOMOCO, PAZAR, ReMap, DoRothEA confidence B]